Cysteine biosynthesis in Desulfosarcina alkanivorans PL12

Genome GCF_009688945.1 (Thermodesulfobacteriota); 5 of 8 orthologous groups present.

- MET3, Sulfate adenylyltransferase small subunit (COG2046; EC 2.7.7.4): DSCA_RS05775 (WP_155315522.1, 573 aa), DSCA_RS17080 (WP_155317574.1, 423 aa)
  sulfate + ATP + H(+) = adenosine 5'-phosphosulfate + diphosphate
- CysC, Adenylylsulfate kinase (COG0529; EC 2.7.1.25): DSCA_RS05775 (WP_155315522.1, 573 aa), DSCA_RS11495 (WP_155316571.1, 202 aa)
  adenosine 5'-phosphosulfate + ATP = 3'-phosphoadenylyl sulfate + ADP + H(+)
- CysH, Phosphoadenylyl sulfate (PAPS) reductase (COG0175; EC 1.8.4.8): DSCA_RS09920 (WP_155316285.1, 274 aa)
  [thioredoxin]-disulfide + sulfite + adenosine 3',5'-bisphosphate + 2 H(+) = [thioredoxin]-dithiol + 3'-phosphoadenylyl sulfate
- CysE, Serine acetyltransferase (COG1045; EC 2.3.1.30): DSCA_RS28895 (WP_155319740.1, 324 aa)
  L-serine + acetyl-CoA = O-acetyl-L-serine + CoA
- CysK, Cysteine synthase (COG0031; EC 2.5.1.47): DSCA_RS28890 (WP_155319739.1, 306 aa), DSCA_RS29120 (WP_155319782.1, 760 aa)
  O-acetyl-L-serine + hydrogen sulfide = L-cysteine + acetate
Not found in this genome: CysN (COG2895), CysJ (COG0369), CysI (COG0155)
